2-deoxy-D-ribose 1-phosphate degradation in Alkalispirochaeta alkalica

Class: Carbohydrate degradation. Proteins placed by automatic annotation (unreviewed entries).

Sub-pathway: D-glyceraldehyde 3-phosphate and acetaldehyde from 2-deoxy-alpha-D-ribose 1-phosphate
Step 2 of 2: deoxyribose-phosphate aldolase (EC 4.1.2.4). Genes: deoC (AU468_05935, A0A2S4JUB9)
  2-deoxy-D-ribose 5-phosphate = D-glyceraldehyde 3-phosphate + acetaldehyde [RHEA:12821]
